Organism: Rahnella woolbedingensis. Proteins placed by automatic annotation (unreviewed entries).

Sub-pathway: 4-amino-4-deoxy-alpha-L-arabinose undecaprenyl phosphate from UDP-4-deoxy-4-formamido-beta-L-arabinose and undecaprenyl phosphate
Step 1 of 2: undecaprenyl-phosphate 4-deoxy-4-formamido-L-arabinose transferase (EC 2.4.2.53). Genes: arnC (D6C13_06515, A0A419NC49)
  UDP-4-deoxy-4-formamido-beta-L-arabinose + di-trans,octa-cis-undecaprenyl phosphate = 4-deoxy-4-formamido-alpha-L-arabinopyranosyl di-trans,octa-cis-undecaprenyl phosphate + UDP [RHEA:27722]
Step 2 of 2: 4-deoxy-4-formamido-L-arabinose-phosphoundecaprenol deformylase (EC 3.5.1.n3). Genes: arnD (D6C13_06505, A0A419NBX0)
  4-deoxy-4-formamido-alpha-L-arabinopyranosyl di-trans,octa-cis-undecaprenyl phosphate + H2O = 4-amino-4-deoxy-alpha-L-arabinopyranosyl di-trans,octa-cis-undecaprenyl phosphate + formate [RHEA:27734]

Pathway: 4-amino-4-deoxy-alpha-L-arabinose undecaprenyl phosphate biosynthesis (glycolipid biosynthesis) in Rahnella woolbedingensis.
